A KEGG organism pathway
Organism: Magnetovirga frankeli (Prokaryotes > Bacteria > other Gammaproteobacteria > Magnetovirga)
Genes are placed on KEGG's reference pathway by orthology. The organism may not use every step.
Only part of this genome's gene assignments is listed here.

[Reaction sequence 1 (genes listed for only part of it)]
Step 1: Malonyl-[acyl-carrier protein] => Malonyl-[acp] methyl ester. S-Adenosyl-L-methionine + Malonyl-[acyl-carrier protein] <=> S-Adenosyl-L-homocysteine + Malonyl-[acp] methyl ester (R09543, EC 2.1.1.197). Catalysed by malonyl-CoA O-methyltransferase: bioC (D5125_08930).
Step 2: Malonyl-[acp] methyl ester => 3-Ketoglutaryl-[acp] methyl ester. Malonyl-[acp] methyl ester + Malonyl-[acyl-carrier protein] <=> 3-Ketoglutaryl-[acp] methyl ester + CO2 + Acyl-carrier protein (R10115, EC 2.3.1.179). Catalysed by 3-oxoacyl-[acyl-carrier-protein] synthase II: fabF (D5125_14605).
Step 3: 3-Ketoglutaryl-[acp] methyl ester => 3-Hydroxyglutaryl-[acp] methyl ester. 3-Ketoglutaryl-[acp] methyl ester + NADPH + H+ <=> 3-Hydroxyglutaryl-[acp] methyl ester + NADP+ (R10116, EC 1.1.1.100). Catalysed by 3-oxoacyl-[acyl-carrier protein] reductase: fabG (D5125_14595).
Step 4: 3-Hydroxyglutaryl-[acp] methyl ester => Enoylglutaryl-[acp] methyl ester. 3-Hydroxyglutaryl-[acp] methyl ester <=> Enoylglutaryl-[acp] methyl ester + H2O (R10117, EC 4.2.1.59). Catalysed by 3-hydroxyacyl-[acyl-carrier-protein] dehydratase: fabZ (D5125_05995).
Step 5: Enoylglutaryl-[acp] methyl ester => Glutaryl-[acp] methyl ester. Reaction R10118.
Step 6: Glutaryl-[acp] methyl ester => 3-Ketopimeloyl-[acp] methyl ester. Glutaryl-[acp] methyl ester + Malonyl-[acyl-carrier protein] <=> 3-Ketopimeloyl-[acp] methyl ester + CO2 + Acyl-carrier protein (R10119, EC 2.3.1.179). Catalysed by 3-oxoacyl-[acyl-carrier-protein] synthase II: fabF.
Step 7: 3-Ketopimeloyl-[acp] methyl ester => 3-Hydroxypimeloyl-[acp] methyl ester. 3-Ketopimeloyl-[acp] methyl ester + NADPH + H+ <=> 3-Hydroxypimeloyl-[acp] methyl ester + NADP+ (R10120, EC 1.1.1.100). Catalysed by 3-oxoacyl-[acyl-carrier protein] reductase: fabG.
Step 8: 3-Hydroxypimeloyl-[acp] methyl ester => Enoylpimeloyl-[acp] methyl ester. 3-Hydroxypimeloyl-[acp] methyl ester <=> Enoylpimeloyl-[acp] methyl ester + H2O (R10121, EC 4.2.1.59). Catalysed by 3-hydroxyacyl-[acyl-carrier-protein] dehydratase: fabZ.
Step 9: Enoylpimeloyl-[acp] methyl ester => Pimeloyl-[acyl-carrier protein] methyl ester. Reaction R10122.
Step 10: Pimeloyl-[acyl-carrier protein] methyl ester => Pimeloyl-[acyl-carrier protein]. Pimeloyl-[acyl-carrier protein] methyl ester + H2O <=> Pimeloyl-[acyl-carrier protein] + Methanol (R09725, EC 3.1.1.85). Catalysed by pimeloyl-[acyl-carrier protein] methyl ester esterase: bioH (D5125_08935).

[Reaction sequence 2]
Step 1: Pimeloyl-[acyl-carrier protein] => 8-Amino-7-oxononanoate. Pimeloyl-[acyl-carrier protein] + L-Alanine <=> 8-Amino-7-oxononanoate + Acyl-carrier protein + CO2 (R10124, EC 2.3.1.47). Catalysed by 8-amino-7-oxononanoate synthase: bioF (D5125_09570).
Step 2: New starting compound: Pimeloyl-CoA => 8-Amino-7-oxononanoate. Pimeloyl-CoA + L-Alanine <=> 8-Amino-7-oxononanoate + CoA + CO2 (R03210, EC 2.3.1.47). Catalysed by 8-amino-7-oxononanoate synthase: bioF.
Step 3: 8-Amino-7-oxononanoate => 7,8-Diaminononanoate. S-Adenosyl-L-methionine + 8-Amino-7-oxononanoate <=> S-Adenosyl-4-methylthio-2-oxobutanoate + 7,8-Diaminononanoate (R03231, EC 2.6.1.62). Catalysed by adenosylmethionine---8-amino-7-oxononanoate aminotransferase: bioA (D5125_16060).
Step 4: 7,8-Diaminononanoate => Dethiobiotin. ATP + 7,8-Diaminononanoate + CO2 <=> ADP + Orthophosphate + Dethiobiotin (R03182, EC 6.3.3.3). Catalysed by dethiobiotin synthetase: bioD (D5125_08925).
Step 5: Dethiobiotin => Biotin. Dethiobiotin + Sulfur donor + 2 S-Adenosyl-L-methionine + 2 e- + 2 H+ <=> Biotin + 2 L-Methionine + 2 5'-Deoxyadenosine (R01078, EC 2.8.1.6). Catalysed by biotin synthase: bioB (D5125_09565).

[Further reactions]
8-Amino-7-(carboxyamino)nonanoate => Dethiobiotin. 8-Amino-7-(carboxyamino)nonanoate + ATP <=> Dethiobiotin + ADP + Orthophosphate (R12934, EC 6.3.3.3). Catalysed by dethiobiotin synthetase: bioD.

The pathway described above: Biotin metabolism - Magnetovirga frankeli
KEGG pathway mfra00780
Class: Metabolism > Metabolism of cofactors and vitamins

[Modules complete in this genome]
Biotin biosynthesis, pimeloyl-ACP/CoA => biotin (M00123)
Pimeloyl-ACP biosynthesis, BioC-BioH pathway, malonyl-ACP => pimeloyl-ACP (M00572)
